Lipoprotein biosynthesis (signal peptide cleavage) in Endobacter medicaginis

Class: Protein modification. Proteins placed by automatic annotation (unreviewed entries).

Other members. Genes: lspA (FHR90_002376, A0A839V129)
